UMP biosynthesis via salvage pathway in Silicimonas algicola

Class: Pyrimidine metabolism. Proteins placed by automatic annotation (unreviewed entries).

Sub-pathway: UMP from uracil
Step 1 of 1: uracil phosphoribosyltransferase (EC 2.4.2.9). Genes: upp (C8D95_105234, A0A316GMP0)
  UMP + diphosphate = 5-phospho-alpha-D-ribose 1-diphosphate + uracil [RHEA:13017]
